Coenzyme F420 biosynthesis in Natronococcus pandeyae

Class: Cofactor biosynthesis. Proteins placed by automatic annotation (unreviewed entries).

Member: coenzyme F420-1:gamma-L-glutamate ligase (EC 6.3.2.34); coenzyme F420-0:L-glutamate ligase (EC 6.3.2.31). Genes: cofE (CV102_10850, A0A8J8Q0S8)
  oxidized coenzyme F420-1 + GTP + L-glutamate = oxidized coenzyme F420-2 + GDP + phosphate + H(+) [RHEA:30523]
  oxidized coenzyme F420-0 + GTP + L-glutamate = oxidized coenzyme F420-1 + GDP + phosphate + H(+) [RHEA:30555]
Member: 2-phospho-L-lactate guanylyltransferase (EC 2.7.7.68). Genes: cofC (CV102_00550, A0A8J8Q432)
  (2S)-2-phospholactate + GTP + H(+) = (2S)-lactyl-2-diphospho-5'-guanosine + diphosphate [RHEA:63424]
Member: 2-phospho-L-lactate transferase (EC 2.7.8.28). Genes: cofD (CV102_09110, A0A8J8Q1G5)
  (2S)-lactyl-2-diphospho-5'-guanosine + 7,8-didemethyl-8-hydroxy-5-deazariboflavin = oxidized coenzyme F420-0 + GMP + H(+) [RHEA:63444]
Other members. Genes: CV102_06845 (A0A8J8Q2L4)
